A KEGG organism pathway
Organism: Pirellulimonas nuda (Prokaryotes > Bacteria > Planctomycetota > Pirellulimonas)
Projected from a reference pathway through KEGG orthologs, so not all of it need apply to this organism.

[Reaction sequence 1]
(1) Uracil <=> 5,6-Dihydrouracil. 5,6-Dihydrouracil + NADP+ <=> Uracil + NADPH + H+ (R00978, EC 1.3.1.2). Catalysed by dihydropyrimidine dehydrogenase (NADP+): preA (Pla175_14190).
(2) 5,6-Dihydrouracil <=> 3-Ureidopropionate. 5,6-Dihydrouracil + H2O <=> 3-Ureidopropionate (R02269, EC 3.5.2.2). Catalysed by dihydropyrimidinase: Pla175_14170.
(3) 3-Ureidopropionate => beta-Alanine. 3-Ureidopropionate + H2O <=> beta-Alanine + CO2 + Ammonia (R00905, EC 3.5.1.6). Catalysed by beta-ureidopropionase: Pla175_14240.
(4) New starting compound: Thymine <=> (R)-5,6-Dihydrothymine. (R)-5,6-Dihydrothymine + NADP+ <=> Thymine + NADPH + H+ (R01415, EC 1.3.1.2). Catalysed by dihydropyrimidine dehydrogenase (NADP+): preA.
(5) (R)-5,6-Dihydrothymine <=> (R)-3-Ureidoisobutyrate. (R)-5,6-Dihydrothymine + H2O <=> (R)-3-Ureidoisobutyrate (R03055, EC 3.5.2.2). Catalysed by dihydropyrimidinase: Pla175_14170.
(6) (R)-3-Ureidoisobutyrate => (R)-3-Amino-2-methylpropanoate. (R)-3-Ureidoisobutyrate + H2O <=> (R)-3-Amino-2-methylpropanoate + CO2 + Ammonia (R04666, EC 3.5.1.6). Catalysed by beta-ureidopropionase: Pla175_14240.

[Reaction sequence 2]
(1) UMP <=> UDP. ATP + UMP <=> ADP + UDP (R00158, EC 2.7.4.22). Catalysed by uridylate kinase: pyrH (Pla175_01030).
(2) UDP <=> UTP. ATP + UDP <=> ADP + UTP (R00156, EC 2.7.4.6). Catalysed by nucleoside-diphosphate kinase: ndk (Pla175_32600).
(3) UTP => CTP. ATP + UTP + Ammonia <=> ADP + Orthophosphate + CTP (R00571, EC 6.3.4.2). Catalysed by CTP synthase: pyrG (Pla175_44180). Alternatively: ATP + UTP + L-Glutamine + H2O <=> ADP + Orthophosphate + CTP + L-Glutamate (R00573, EC 6.3.4.2). Catalysed by CTP synthase: pyrG.
(4) CTP <=> CDP. ATP + CDP <=> ADP + CTP (R00570, EC 2.7.4.6). Catalysed by nucleoside-diphosphate kinase: ndk.

[Reaction sequence 3]
(1) L-Glutamine => Carbamoyl phosphate. 2 ATP + L-Glutamine + HCO3- + H2O <=> 2 ADP + Orthophosphate + L-Glutamate + Carbamoyl phosphate (R00575, EC 6.3.5.5). Catalysed by carbamoyl-phosphate synthase large subunit: carB (Pla175_49780); carbamoyl-phosphate synthase small subunit: carA (Pla175_50650).
(2) Carbamoyl phosphate => N-Carbamoyl-L-aspartate. Carbamoyl phosphate + L-Aspartate <=> Orthophosphate + N-Carbamoyl-L-aspartate (R01397, EC 2.1.3.2). Catalysed by aspartate carbamoyltransferase catalytic subunit: pyrB (Pla175_18440).
(3) N-Carbamoyl-L-aspartate <=> (S)-Dihydroorotate. (S)-Dihydroorotate + H2O <=> N-Carbamoyl-L-aspartate (R01993, EC 3.5.2.3). Catalysed by dihydroorotase: pyrC (Pla175_07480).
(4) (S)-Dihydroorotate <=> Orotate. (S)-Dihydroorotate + Fumarate <=> Orotate + Succinate (R01867, EC 1.3.98.1). Catalysed by dihydroorotate dehydrogenase (fumarate): pyrD (Pla175_23340). Alternatively: (S)-Dihydroorotate + NAD+ <=> Orotate + H+ + NADH (R01869, EC 1.3.1.14). Catalysed by dihydroorotate dehydrogenase electron transfer subunit: pyrK (Pla175_09710); dihydroorotate dehydrogenase (NAD+) catalytic subunit: pyrDB (Pla175_35440).
(5) Orotate + 5-Phospho-alpha-D-ribose 1-diphosphate <=> Orotidine 5'-phosphate. Orotidine 5'-phosphate + Diphosphate <=> Orotate + 5-Phospho-alpha-D-ribose 1-diphosphate (R01870, EC 2.4.2.10). Catalysed by orotate phosphoribosyltransferase: pyrE (Pla175_04700).
(6) Orotidine 5'-phosphate => UMP. Orotidine 5'-phosphate <=> UMP + CO2 (R00965, EC 4.1.1.23). Catalysed by orotidine-5'-phosphate decarboxylase: Pla175_16160.

[Reaction sequence 4 (genes listed for only part of it)]
(1) UDP => dUDP. Reaction R02018. No gene is listed for this step.
(2) dUDP <=> dUTP. ATP + dUDP <=> ADP + dUTP (R02331, EC 2.7.4.6). Catalysed by nucleoside-diphosphate kinase: ndk.
(3) dUTP => dUMP. Reaction R02100. No gene is listed for this step.
(4) dUMP => dTMP. dUMP + 5,10-Methylenetetrahydrofolate <=> Dihydrofolate + dTMP (R02101, EC 2.1.1.45). Catalysed by thymidylate synthase: thyA (Pla175_05340).
(5) dTMP => dTDP. ATP + dTMP <=> ADP + dTDP (R02094, EC 2.7.4.9). Catalysed by dTMP kinase: tmk (Pla175_49170).
(6) dTDP <=> dTTP. ATP + dTDP <=> ADP + dTTP (R02093, EC 2.7.4.6). Catalysed by nucleoside-diphosphate kinase: ndk.

[Further reactions]
Uracil => UMP. UMP + Diphosphate <=> Uracil + 5-Phospho-alpha-D-ribose 1-diphosphate (R00966, EC 2.4.2.9). Catalysed by uracil phosphoribosyltransferase: upp (Pla175_33420).
UMP => Uridine. UMP + H2O <=> Uridine + Orthophosphate (R00963, EC 3.1.3.5). Catalysed by 5'-nucleotidase: yutF (Pla175_50860); 5'/3'-nucleotidase: surE (Pla175_15120).
Uridine <=> Uracil. Uridine + Orthophosphate <=> Uracil + alpha-D-Ribose 1-phosphate (R01876, EC 2.4.2.2). Catalysed by purine/pyrimidine-nucleoside phosphorylase: Pla175_11420.
dUMP => dUDP. ATP + dUMP <=> ADP + dUDP (R02098, EC 2.7.4.9). Catalysed by dTMP kinase: tmk.
dUMP => Deoxyuridine. dUMP + H2O <=> Deoxyuridine + Orthophosphate (R02102, EC 3.1.3.5). Catalysed by 5'-nucleotidase: yutF; 5'/3'-nucleotidase: surE.
Deoxyuridine <=> Uracil. Deoxyuridine + Orthophosphate <=> Uracil + 2-Deoxy-D-ribose 1-phosphate (R02484, EC 2.4.2.4). Catalysed by thymidine phosphorylase: pdp (Pla175_33460).
dTMP => Thymidine. dTMP + H2O <=> Thymidine + Orthophosphate (R01569, EC 3.1.3.5). Catalysed by 5'-nucleotidase: yutF; 5'/3'-nucleotidase: surE.
Thymidine <=> Thymine + 2-Deoxy-D-ribose 1-phosphate. Thymidine + Orthophosphate <=> Thymine + 2-Deoxy-D-ribose 1-phosphate (R01570, EC 2.4.2.2, 2.4.2.4). Catalysed by thymidine phosphorylase: pdp; purine/pyrimidine-nucleoside phosphorylase: Pla175_11420.
dTTP => dTMP. dTTP + H2O <=> dTMP + Diphosphate (R11323, EC 3.6.1.-). Catalysed by nucleoside triphosphate pyrophosphatase: yhdE (Pla175_20980).
UTP => UMP. UTP + H2O <=> UMP + Diphosphate (R00662, EC 3.6.1.-). Catalysed by nucleoside triphosphate pyrophosphatase: yhdE.
CTP => CMP. CTP + H2O <=> CMP + Diphosphate (R00515, EC 3.6.1.-). Catalysed by nucleoside triphosphate pyrophosphatase: yhdE.
Cytosine => Uracil. Cytosine + H2O <=> Uracil + Ammonia (R00974, EC 3.5.4.1). Catalysed by cytosine/creatinine deaminase: tadA_2 (Pla175_15510).
Cytosine <=> Cytidine. Cytidine + Orthophosphate <=> Cytosine + alpha-D-Ribose 1-phosphate (R02296, EC 2.4.2.2). Catalysed by purine/pyrimidine-nucleoside phosphorylase: Pla175_11420.
CMP => Cytidine. CMP + H2O <=> Cytidine + Orthophosphate (R00511, EC 3.1.3.5). Catalysed by 5'-nucleotidase: yutF; 5'/3'-nucleotidase: surE.
CMP <=> CDP. ATP + CMP <=> ADP + CDP (R00512, EC 2.7.4.25). Catalysed by CMP/dCMP kinase: cmk (Pla175_46130).
dCDP <=> dCTP. ATP + dCDP <=> ADP + dCTP (R02326, EC 2.7.4.6). Catalysed by nucleoside-diphosphate kinase: ndk.
dCMP => Deoxycytidine. dCMP + H2O <=> Deoxycytidine + Orthophosphate (R01664, EC 3.1.3.5). Catalysed by 5'-nucleotidase: yutF; 5'/3'-nucleotidase: surE.
dCMP <=> dCDP. ATP + dCMP <=> ADP + dCDP (R01665, EC 2.7.4.25). Catalysed by CMP/dCMP kinase: cmk.
2'-Deoxy-5-hydroxymethylcytidine-5'-diphosphate => 2'-Deoxy-5-hydroxymethylcytidine-5'-triphosphate. 2'-Deoxy-5-hydroxymethylcytidine-5'-diphosphate + ATP <=> 2'-Deoxy-5-hydroxymethylcytidine-5'-triphosphate + ADP (R00139, EC 2.7.4.6). Catalysed by nucleoside-diphosphate kinase: ndk.
Deoxycytidine => Deoxyuridine. Deoxycytidine + H2O <=> Deoxyuridine + Ammonia (R02485, EC 3.5.4.5). Catalysed by cytidine deaminase: cdd (Pla175_33450).
dCTP => dUTP. dCTP + H2O <=> dUTP + Ammonia (R02325, EC 3.5.4.13). Catalysed by dCTP deaminase: dcd (Pla175_35310).
Cytidine => Uridine. Cytidine + H2O <=> Uridine + Ammonia (R01878, EC 3.5.4.5). Catalysed by cytidine deaminase: cdd.
5-Methylcytosine => Thymine. 5-Methylcytosine + H2O <=> Thymine + Ammonia (R01411, EC 3.5.4.1). Catalysed by cytosine/creatinine deaminase: tadA_2.
2',3'-Cyclic UMP => 3'-UMP. 2',3'-Cyclic UMP + H2O <=> 3'-UMP (R03538, EC 3.1.4.16). Catalysed by 2',3'-cyclic-nucleotide 2'-phosphodiesterase: Pla175_06940.
3'-UMP => Uridine. 3'-UMP + H2O <=> Uridine + Orthophosphate (R01877, EC 3.1.3.6). Catalysed by 5'/3'-nucleotidase: surE.
2',3'-Cyclic CMP => 3'-CMP. 2',3'-Cyclic CMP + H2O <=> 3'-CMP (R03929, EC 3.1.4.16). Catalysed by 2',3'-cyclic-nucleotide 2'-phosphodiesterase: Pla175_06940.
3'-CMP => Cytidine. 3'-CMP + H2O <=> Cytidine + Orthophosphate (R02370, EC 3.1.3.6). Catalysed by 5'/3'-nucleotidase: surE.

Name of this pathway: Pyrimidine metabolism - Pirellulimonas nuda
KEGG pathway pnd00240
Class: Metabolism > Nucleotide metabolism

[Modules complete in this genome]
Pyrimidine degradation, uracil => beta-alanine, thymine => 3-aminoisobutanoate (M00046)
Pyrimidine ribonucleotide biosynthesis, UMP => UDP/UTP,CDP/CTP (M00052)
